# Cell wall organisation > cell wall proteins > hydroxyproline-rich glycoprotein activities

Organism: Arabidopsis thaliana
Source: MapMan bin assignment (PLAZA 5.0)

Cell wall organisation > cell wall proteins > hydroxyproline-rich glycoprotein activities > arabinogalactan-protein activities (56):
AGP1 AGP10 AGP17 AGP18 AGP2 AGP25 AGP26 AGP4 AGP5 AGP7 AT1G03103 AT1G27120 AT1G36150 AT1G55260 AT1G74800 AT2G25300 AT2G27130 AT2G28440 AT2G44290 AT2G44300 AT2G48130 AT3G06440 AT3G22600 AT3G45230 AT3G58550
AT4G08670 AT4G14815 AT4G21060 AT4G32120 AT5G05650 AT5G09370 AT5G53340 AT5G60630 AT5G62620 FLA1 FLA10 FLA11 FLA12 FLA13 FLA14 FLA15 FLA16 FLA17 FLA18 FLA2 FLA20 FLA21 FLA3 FLA5 FLA6
FLA7 FLA8 FLA9 LTPG2 XYP1 XYP2

Cell wall organisation > cell wall proteins > hydroxyproline-rich glycoprotein activities > proline-rich protein activities (5):
- PRP3 (proline-rich protein 3)
- AT2G47530 (Pollen Ole e 1 allergen and extensin family protein)
- PRP1 (proline-rich protein 1)
- RHS13 (root hair specific 13)
- AT2G47540 (Pollen Ole e 1 allergen and extensin family protein)

Cell wall organisation > cell wall proteins > hydroxyproline-rich glycoprotein activities > extensin activities (28):
RRA3 EXT6 AT1G49490 LRX1 AT4G08400 AT1G23720 AT3G19020 LRX2 AT4G33970 AT4G08410 RRA1 AT3G28550 XEG113 EXT12 AT3G54580 EXT13 LRX3 AT5G25550 RRA2 AT3G01720 AT3G24480 AT4G18670 EXT10 HRGP1 AT2G15880
AT5G06630 AT4G28380 AT3G22800

Identifier: 21.4.1
Parent bin: Cell wall organisation > cell wall proteins
Child terms with annotated genes: Cell wall organisation > cell wall proteins > hydroxyproline-rich glycoprotein activities > arabinogalactan-protein activities (56); Cell wall organisation > cell wall proteins > hydroxyproline-rich glycoprotein activities > proline-rich protein activities (5); Cell wall organisation > cell wall proteins > hydroxyproline-rich glycoprotein activities > extensin activities (28)
